Pathway: Fatty acid degradation - Pseudomonas pergaminensis
KEGG pathway ppeg00071
Organism: Pseudomonas pergaminensis (Prokaryotes > Bacteria > other Gammaproteobacteria > Pseudomonas)
Derived from the reference map by orthology, which does not show that the pathway is active here.
Only part of this genome's gene assignments is listed here.
Class: Metabolism > Lipid metabolism

## beta-Oxidation (module M00087, complete in this genome)
1. Palmitoyl-CoA => trans-Hexadec-2-enoyl-CoA. Palmitoyl-CoA + FAD <=> trans-Hexadec-2-enoyl-CoA + FADH2 (R01279, EC 1.3.8.7). Catalysed by acyl-CoA dehydrogenase: KUA23_18875, KUA23_19150.
2. trans-Hexadec-2-enoyl-CoA <=> (S)-3-Hydroxyhexadecanoyl-CoA. (S)-3-Hydroxyhexadecanoyl-CoA <=> trans-Hexadec-2-enoyl-CoA + H2O (R04738, EC 4.2.1.17). Catalysed by enoyl-CoA hydratase: KUA23_15380, KUA23_20975; 3-hydroxyacyl-CoA dehydrogenase / enoyl-CoA hydratase / 3-hydroxybutyryl-CoA epimerase: KUA23_22690; 3-hydroxyacyl-CoA dehydrogenase / enoyl-CoA hydratase / 3-hydroxybutyryl-CoA epimerase / enoyl-CoA isomerase: fadB (KUA23_07870).
3. (S)-3-Hydroxyhexadecanoyl-CoA <=> 3-Oxopalmitoyl-CoA. (S)-3-Hydroxyhexadecanoyl-CoA + NAD+ <=> 3-Oxopalmitoyl-CoA + NADH + H+ (R04737, EC 1.1.1.35). Catalysed by 3-hydroxyacyl-CoA dehydrogenase / enoyl-CoA hydratase / 3-hydroxybutyryl-CoA epimerase: KUA23_22690; 3-hydroxyacyl-CoA dehydrogenase / enoyl-CoA hydratase / 3-hydroxybutyryl-CoA epimerase / enoyl-CoA isomerase: fadB.
4. 3-Oxopalmitoyl-CoA <=> Tetradecanoyl-CoA + Acetyl-CoA. Tetradecanoyl-CoA + Acetyl-CoA <=> CoA + 3-Oxopalmitoyl-CoA (R03991, EC 2.3.1.16). Catalysed by acetyl-CoA acyltransferase: fadA (KUA23_07875), KUA23_21045.
5. Tetradecanoyl-CoA => trans-Tetradec-2-enoyl-CoA. Tetradecanoyl-CoA + FAD <=> trans-Tetradec-2-enoyl-CoA + FADH2 (R03990, EC 1.3.8.7). Catalysed by acyl-CoA dehydrogenase: KUA23_18875, KUA23_19150.
6. trans-Tetradec-2-enoyl-CoA <=> (S)-3-Hydroxytetradecanoyl-CoA. (S)-3-Hydroxytetradecanoyl-CoA <=> trans-Tetradec-2-enoyl-CoA + H2O (R04740, EC 4.2.1.17). Catalysed by enoyl-CoA hydratase: KUA23_15380, KUA23_20975; 3-hydroxyacyl-CoA dehydrogenase / enoyl-CoA hydratase / 3-hydroxybutyryl-CoA epimerase: KUA23_22690; 3-hydroxyacyl-CoA dehydrogenase / enoyl-CoA hydratase / 3-hydroxybutyryl-CoA epimerase / enoyl-CoA isomerase: fadB.
7. (S)-3-Hydroxytetradecanoyl-CoA <=> 3-Oxotetradecanoyl-CoA. (S)-3-Hydroxytetradecanoyl-CoA + NAD+ <=> 3-Oxotetradecanoyl-CoA + NADH (R04739, EC 1.1.1.35). Catalysed by 3-hydroxyacyl-CoA dehydrogenase / enoyl-CoA hydratase / 3-hydroxybutyryl-CoA epimerase: KUA23_22690; 3-hydroxyacyl-CoA dehydrogenase / enoyl-CoA hydratase / 3-hydroxybutyryl-CoA epimerase / enoyl-CoA isomerase: fadB.
8. 3-Oxotetradecanoyl-CoA <=> Lauroyl-CoA + Acetyl-CoA. Lauroyl-CoA + Acetyl-CoA <=> CoA + 3-Oxotetradecanoyl-CoA (R03858, EC 2.3.1.16). Catalysed by acetyl-CoA acyltransferase: fadA, KUA23_21045.
9. Lauroyl-CoA => 2-trans-Dodecenoyl-CoA. Lauroyl-CoA + FAD <=> 2-trans-Dodecenoyl-CoA + FADH2 (R03857, EC 1.3.8.7). Catalysed by acyl-CoA dehydrogenase: KUA23_18875, KUA23_19150.
10. 2-trans-Dodecenoyl-CoA <=> (S)-3-Hydroxydodecanoyl-CoA. (S)-3-Hydroxydodecanoyl-CoA <=> 2-trans-Dodecenoyl-CoA + H2O (R04170, EC 4.2.1.17). Catalysed by enoyl-CoA hydratase: KUA23_15380, KUA23_20975; 3-hydroxyacyl-CoA dehydrogenase / enoyl-CoA hydratase / 3-hydroxybutyryl-CoA epimerase: KUA23_22690; 3-hydroxyacyl-CoA dehydrogenase / enoyl-CoA hydratase / 3-hydroxybutyryl-CoA epimerase / enoyl-CoA isomerase: fadB.
11. (S)-3-Hydroxydodecanoyl-CoA <=> 3-Oxododecanoyl-CoA. (S)-3-Hydroxydodecanoyl-CoA + NAD+ <=> 3-Oxododecanoyl-CoA + NADH + H+ (R04741, EC 1.1.1.35). Catalysed by 3-hydroxyacyl-CoA dehydrogenase / enoyl-CoA hydratase / 3-hydroxybutyryl-CoA epimerase: KUA23_22690; 3-hydroxyacyl-CoA dehydrogenase / enoyl-CoA hydratase / 3-hydroxybutyryl-CoA epimerase / enoyl-CoA isomerase: fadB.
12. 3-Oxododecanoyl-CoA <=> Decanoyl-CoA + Acetyl-CoA. Decanoyl-CoA + Acetyl-CoA <=> CoA + 3-Oxododecanoyl-CoA (R04742, EC 2.3.1.16). Catalysed by acetyl-CoA acyltransferase: fadA, KUA23_21045.
13. Decanoyl-CoA => trans-Dec-2-enoyl-CoA. Decanoyl-CoA + FAD <=> trans-Dec-2-enoyl-CoA + FADH2 (R04754, EC 1.3.8.7). Catalysed by acyl-CoA dehydrogenase: KUA23_18875, KUA23_19150.
14. trans-Dec-2-enoyl-CoA <=> (S)-Hydroxydecanoyl-CoA. (S)-Hydroxydecanoyl-CoA <=> trans-Dec-2-enoyl-CoA + H2O (R04744, EC 4.2.1.17). Catalysed by enoyl-CoA hydratase: KUA23_15380, KUA23_20975; 3-hydroxyacyl-CoA dehydrogenase / enoyl-CoA hydratase / 3-hydroxybutyryl-CoA epimerase: KUA23_22690; 3-hydroxyacyl-CoA dehydrogenase / enoyl-CoA hydratase / 3-hydroxybutyryl-CoA epimerase / enoyl-CoA isomerase: fadB.
15. (S)-Hydroxydecanoyl-CoA <=> 3-Oxodecanoyl-CoA. Reaction R04743.
16. 3-Oxodecanoyl-CoA <=> Octanoyl-CoA + Acetyl-CoA. Octanoyl-CoA + Acetyl-CoA <=> CoA + 3-Oxodecanoyl-CoA (R03778, EC 2.3.1.16). Catalysed by acetyl-CoA acyltransferase: fadA, KUA23_21045.
17. Octanoyl-CoA => trans-Oct-2-enoyl-CoA. Octanoyl-CoA + FAD <=> trans-Oct-2-enoyl-CoA + FADH2 (R03777, EC 1.3.8.7). Catalysed by acyl-CoA dehydrogenase: KUA23_18875, KUA23_19150.
18. trans-Oct-2-enoyl-CoA <=> (S)-3-Hydroxyoctanoyl-CoA. (S)-3-Hydroxyoctanoyl-CoA <=> trans-Oct-2-enoyl-CoA + H2O (R04746, EC 4.2.1.17). Catalysed by enoyl-CoA hydratase: KUA23_15380, KUA23_20975; 3-hydroxyacyl-CoA dehydrogenase / enoyl-CoA hydratase / 3-hydroxybutyryl-CoA epimerase: KUA23_22690; 3-hydroxyacyl-CoA dehydrogenase / enoyl-CoA hydratase / 3-hydroxybutyryl-CoA epimerase / enoyl-CoA isomerase: fadB.
19. (S)-3-Hydroxyoctanoyl-CoA <=> 3-Oxooctanoyl-CoA. (S)-3-Hydroxyoctanoyl-CoA + NAD+ <=> 3-Oxooctanoyl-CoA + NADH + H+ (R04745, EC 1.1.1.35). Catalysed by 3-hydroxyacyl-CoA dehydrogenase / enoyl-CoA hydratase / 3-hydroxybutyryl-CoA epimerase: KUA23_22690; 3-hydroxyacyl-CoA dehydrogenase / enoyl-CoA hydratase / 3-hydroxybutyryl-CoA epimerase / enoyl-CoA isomerase: fadB.
20. 3-Oxooctanoyl-CoA <=> Hexanoyl-CoA + Acetyl-CoA. Hexanoyl-CoA + Acetyl-CoA <=> CoA + 3-Oxooctanoyl-CoA (R04747, EC 2.3.1.16). Catalysed by acetyl-CoA acyltransferase: fadA, KUA23_21045.
21. Hexanoyl-CoA => trans-Hex-2-enoyl-CoA. Hexanoyl-CoA + FAD <=> trans-Hex-2-enoyl-CoA + FADH2 (R04751, EC 1.3.8.1, 1.3.8.7). Catalysed by butyryl-CoA dehydrogenase: KUA23_15385; acyl-CoA dehydrogenase: KUA23_18875, KUA23_19150.
22. trans-Hex-2-enoyl-CoA <=> (S)-Hydroxyhexanoyl-CoA. (S)-Hydroxyhexanoyl-CoA <=> trans-Hex-2-enoyl-CoA + H2O (R04749, EC 4.2.1.17). Catalysed by enoyl-CoA hydratase: KUA23_15380, KUA23_20975; 3-hydroxyacyl-CoA dehydrogenase / enoyl-CoA hydratase / 3-hydroxybutyryl-CoA epimerase: KUA23_22690; 3-hydroxyacyl-CoA dehydrogenase / enoyl-CoA hydratase / 3-hydroxybutyryl-CoA epimerase / enoyl-CoA isomerase: fadB.
23. (S)-Hydroxyhexanoyl-CoA <=> 3-Oxohexanoyl-CoA. (S)-Hydroxyhexanoyl-CoA + NAD+ <=> 3-Oxohexanoyl-CoA + NADH + H+ (R04748, EC 1.1.1.35). Catalysed by 3-hydroxyacyl-CoA dehydrogenase / enoyl-CoA hydratase / 3-hydroxybutyryl-CoA epimerase: KUA23_22690; 3-hydroxyacyl-CoA dehydrogenase / enoyl-CoA hydratase / 3-hydroxybutyryl-CoA epimerase / enoyl-CoA isomerase: fadB.
24. 3-Oxohexanoyl-CoA <=> Butanoyl-CoA + Acetyl-CoA. Acetyl-CoA + Butanoyl-CoA <=> CoA + 3-Oxohexanoyl-CoA (R01177, EC 2.3.1.16, 2.3.1.9). Catalysed by acetyl-CoA C-acetyltransferase: KUA23_03415, KUA23_10720, KUA23_15390, KUA23_16760; acetyl-CoA acyltransferase: fadA, KUA23_21045.
25. Butanoyl-CoA => Crotonoyl-CoA. Butanoyl-CoA + FAD <=> FADH2 + Crotonoyl-CoA (R01175, EC 1.3.8.1, 1.3.8.7). Catalysed by butyryl-CoA dehydrogenase: KUA23_15385; acyl-CoA dehydrogenase: KUA23_18875, KUA23_19150.
26. Crotonoyl-CoA <=> (S)-3-Hydroxybutanoyl-CoA. (S)-3-Hydroxybutanoyl-CoA <=> Crotonoyl-CoA + H2O (R03026, EC 4.2.1.17). Catalysed by enoyl-CoA hydratase: KUA23_15380, KUA23_20975; 3-hydroxyacyl-CoA dehydrogenase / enoyl-CoA hydratase / 3-hydroxybutyryl-CoA epimerase: KUA23_22690; 3-hydroxyacyl-CoA dehydrogenase / enoyl-CoA hydratase / 3-hydroxybutyryl-CoA epimerase / enoyl-CoA isomerase: fadB.
27. (S)-3-Hydroxybutanoyl-CoA <=> Acetoacetyl-CoA. (S)-3-Hydroxybutanoyl-CoA + NAD+ <=> Acetoacetyl-CoA + NADH + H+ (R01975, EC 1.1.1.35). Catalysed by 3-hydroxyacyl-CoA dehydrogenase / enoyl-CoA hydratase / 3-hydroxybutyryl-CoA epimerase: KUA23_22690; 3-hydroxyacyl-CoA dehydrogenase / enoyl-CoA hydratase / 3-hydroxybutyryl-CoA epimerase / enoyl-CoA isomerase: fadB.
28. Acetoacetyl-CoA <=> Acetyl-CoA. 2 Acetyl-CoA <=> CoA + Acetoacetyl-CoA (R00238, EC 2.3.1.16, 2.3.1.9). Catalysed by acetyl-CoA C-acetyltransferase: KUA23_03415, KUA23_10720, KUA23_15390, KUA23_16760; acetyl-CoA acyltransferase: fadA, KUA23_21045.

## Further reactions
Hexadecanoic acid <=> Palmitoyl-CoA. ATP + Hexadecanoic acid + CoA <=> AMP + Palmitoyl-CoA + Diphosphate (R01280, EC 6.2.1.3). Catalysed by long-chain-fatty-acid---CoA ligase: KUA23_09525, KUA23_16755, fadD1 (KUA23_23735), fadD2 (KUA23_23740).
(S)-3-Hydroxybutanoyl-CoA <=> (R)-3-Hydroxybutanoyl-CoA (R03276, EC 5.1.2.3). Catalysed by 3-hydroxyacyl-CoA dehydrogenase / enoyl-CoA hydratase / 3-hydroxybutyryl-CoA epimerase: KUA23_22690; 3-hydroxyacyl-CoA dehydrogenase / enoyl-CoA hydratase / 3-hydroxybutyryl-CoA epimerase / enoyl-CoA isomerase: fadB.
Glutaryl-CoA => Crotonoyl-CoA. Glutaryl-CoA + FAD <=> FADH2 + Crotonoyl-CoA + CO2 (R02487, EC 1.3.8.6). Catalysed by glutaryl-CoA dehydrogenase: KUA23_00570.
cis,cis-3,6-Dodecadienoyl-CoA <=> trans,cis-Lauro-2,6-dienoyl-CoA (R04756, EC 5.3.3.8). Catalysed by 3-hydroxyacyl-CoA dehydrogenase / enoyl-CoA hydratase / 3-hydroxybutyryl-CoA epimerase / enoyl-CoA isomerase: fadB.
Primary alcohol <=> Aldehyde. Primary alcohol + NAD+ <=> Aldehyde + NADH + H+ (R00623, EC 1.1.1.1). Catalysed by S-(hydroxymethyl)glutathione dehydrogenase / alcohol dehydrogenase: KUA23_06550; alcohol dehydrogenase: yiaY (KUA23_07130).
Aldehyde <=> Fatty acid. Aldehyde + NAD+ + H2O <=> Fatty acid + NADH + H+ (R00631, EC 1.2.1.3). Catalysed by aldehyde dehydrogenase (NAD+): KUA23_14745.

## Modules complete in this genome
beta-Oxidation, acyl-CoA synthesis (M00086)
beta-Oxidation (M00087)
